Gut microbiome atlas model msp_0173: Fatty Acid Degradation
Organism: Christensenellaceae bacterium Phil1 & [Clostridium] sp. CAG:226 (metagenomic species pangenome msp_0173)
6 reactions.
The model file names no subsystems; reactions are grouped by the subsystem or pathway that their identifiers have in BiGG, VMH, KEGG or MetaCyc, so a group may be only a fragment of its pathway.

- CoA + Acetoacetyl-CoA => 2 Acetyl-CoA in the cytosol. Acetyl-CoA:acetyl-CoA C-acetyltransferase (EC 2.3.1.16, 2.3.1.9), no gene assigned.
- (S)-3-Hydroxybutyryl-CoA <=> H2O + Crotonyl-CoA in the cytosol. (S)-3-Hydroxybutanoyl-CoA hydro-lyase (EC 4.2.1.17), no gene assigned.
- Crotonyl-CoA + FADH2 => FAD + Butyryl-CoA in the cytosol. Butanoyl-CoA:oxygen 2-oxidoreductase (EC 1.3.3.6, 1.3.99.2, 1.3.99.3, 1.3.99.-), no gene assigned.
- FADH2 + (2E)-Hexenoyl-CoA => FAD + Hexanoyl-CoA in the cytosol. Hexanoyl-CoA:(acceptor) 2,3-oxidoreductase (EC 1.3.3.6, 1.3.99.2, 1.3.99.3, 1.3.99.13, 1.3.99.-), no gene assigned.
- NADH + H+ + RCHO => NAD + 1-Alcohol in the cytosol. primary_alcohol:NAD+ oxidoreductase (EC 1.1.1.1, 1.1.1.71), no gene assigned.
- NAD + Reduced rubredoxin <=> NADH + H+ + Oxidized rubredoxin in the cytosol. Rubredoxin:NAD+ oxidoreductase (EC 1.18.1.1, 1.18.1.4), no gene assigned.